TCA cycle in Streptomyces megasporus NRRL B 16372
Subsystem of EMBL GEMs Streptomyces megasporus NRRL B 16372, a genome-scale metabolic model of Streptomyces megasporus NRRL B 16372. It holds 4 reactions and 4 genes.
The model file names no subsystems; reactions are grouped by the subsystem or pathway that their identifiers have in BiGG, VMH, KEGG or MetaCyc, so a group may be only a fragment of its pathway.

reaction | equation | compartment | EC | gene rule | PMID
2-oxoglutarate synthase (rev) | 2-Oxoglutarate + Coenzyme A + H+ + Oxidized ferredoxin → CO2 + Succinyl-CoA + Reduced ferredoxin | cytosol | 1.2.7.3 | - | -
Pyruvate carboxylase | ATP + Bicarbonate + Pyruvate → ADP + H+ + Oxaloacetate + Phosphate | cytosol | 6.4.1.1 | WP_031508814.1 | -
Pyruvate dehydrogenase (dihydrolipoamide dehydrogenase) reversible | Nicotinamide adenine dinucleotide + Dihydrolipoamide → H+ + Nicotinamide adenine dinucleotide - reduced + Lipoamide | cytosol | 1.8.1.4 | WP_031508987.1 or (WP_031506367.1 and WP_031509446.1) | -
Oxoglutarate dehydrogenase (lipoamide) | 2-Oxoglutarate + H+ + Lipoamide ⇌ CO2 + S Succinyldihydrolipoamide | cytosol | 1.2.4.2 | - | -

Genes: WP_031508814.1, WP_031508987.1, WP_031506367.1, WP_031509446.1